2,3-cis-flavanols biosynthesis

Organism: Zea mays Ki11
Source: MaizeGDB_E2P2_Ki11 E2P2 pathway table (computationally predicted pathway/genome database)

Reaction steps:
1. (-)-epigallocatechin + 2 NADP+ => delphinidin + 2 NADPH + 3 H+ (EC 1.3.1.77; RXN-9723)
   no enzyme is linked to this step in the database
2. (-)-epiafzelechin + 2 NADP+ => 3 H+ + pelargonidin + 2 NADPH (EC 1.3.1.77; RXN-9724)
   no enzyme is linked to this step in the database
3. (-)-epicatechin + 2 NADP+ => cyanidin + 2 NADPH + 3 H+ (EC 1.3.1.77; RXN-9725)
   enzyme: anthocyanidin reductase [(2R,3R)-flavan-3-ol-forming], encoded by Zm00030ab328890

Genes (1): Zm00030ab328890

Identifier: PWY-6035
Synonyms: 2,3-cis-flavan-3-ols biosynthesis
Pathway class: Flavonol Biosynthesis; Metabolic Clusters
Linked pathways: pelargonidin -> anthocyanin biosynthesis; cyanidin -> anthocyanin biosynthesis
Evidence in the reference record: experimental
References: PMID 12532018

Summary (from the reference record of this pathway):
Flavonoids are highly diverse class of plant plant polyphenols (with about 9000 compounds have been identified so far [PMID 16137727] that impart much of the color and flavor of fruits and vegetables. They exhibit a wide range of biological functions in higher plants such as UV protection, flower coloration, and antimicrobial a activity [PMID 11130659]. They also exhibit antioxidant and anticancer properties [PMID 12224601] [PMID 18645020]. The flavan-3-ol also referred to as flavanols represent a classs of flavonoids. They are the building blocks of condensed tannins. They exhibit numerous potentially beneficial medicinal properties. They show antioxidant and free radical scavenging [PMID 14733505], anticarcinogenic [PMID 11448533] and cardioprotective properties. It has recently been shown that epicatechin present in dark chocolate has potential to promote cardiovascular health in humans Flavan-3-ols exist in two sterioisofoms namely 2,3-trans-flavan-3-ols and 2,3-cis-flavan-3-ols. Anthocyanidin reductase converts anthocyanidins to their corresponding 2,3-cis-flavan-3-ols.
